S-adenosyl-L-methionine biosynthesis in Streptomyces marincola

Class: Amino-acid biosynthesis. Proteins placed by automatic annotation (unreviewed entries).

Sub-pathway: S-adenosyl-L-methionine from L-methionine
Step 1 of 1: methionine adenosyltransferase (EC 2.5.1.6). Genes: metK (CAG99_25620, A0A1W7D592)
  L-methionine + ATP + H2O = S-adenosyl-L-methionine + phosphate + diphosphate [RHEA:21080]
